Pentose and glucuronate interconversions - Marinomonas mediterranea
KEGG pathway mme00040
Organism: Marinomonas mediterranea (Prokaryotes > Bacteria > other Gammaproteobacteria > Marinomonas)
Projected from a reference pathway through KEGG orthologs, so not all of it need apply to this organism.
Only part of this genome's gene assignments is listed here.
Class: Metabolism > Carbohydrate metabolism

[Reactions]
  Pectin => Pectate. Pectin + n H2O <=> n Methanol + Pectate (R02362, EC 3.1.1.11). Catalysed by pectinesterase: Marme_3122.
  D-Ribulose 5-phosphate <=> D-Xylulose 5-phosphate (R01529, EC 5.1.3.1). Catalysed by ribulose-phosphate 3-epimerase: Marme_1024.
